A KEGG organism pathway
Organism: Mycolicibacterium phlei (Prokaryotes > Bacteria > Actinomycetota > Mycolicibacterium)
Projected from a reference pathway through KEGG orthologs, so not all of it need apply to this organism.
Only part of this genome's gene assignments is listed here.

Reaction sequence 1:
Step 1: Cob(II)yrinate a,c diamide => Adenosyl cobyrinate a,c diamide. 2 ATP + 2 Cob(II)yrinate a,c diamide + [Reduced NADPH---hemoprotein reductase] <=> 2 Triphosphate + 2 Adenosyl cobyrinate a,c diamide + [Oxidized NADPH---hemoprotein reductase] (R12184, EC 2.5.1.17). Catalysed by cob(I)alamin adenosyltransferase: cobO (MPHLCCUG_03210).
Step 2: Adenosyl cobyrinate a,c diamide => Adenosyl cobyrinate hexaamide. Adenosyl cobyrinate a,c diamide + 4 L-Glutamine + 4 ATP + 4 H2O <=> Adenosyl cobyrinate hexaamide + 4 L-Glutamate + 4 Orthophosphate + 4 ADP (R05225, EC 6.3.5.10). Catalysed by adenosylcobyric acid synthase: cobQ_2 (MPHLCCUG_02214).
Step 3: Adenosyl cobyrinate hexaamide => Adenosyl cobinamide. ATP + Adenosyl cobyrinate hexaamide + (R)-1-Aminopropan-2-ol <=> ADP + Orthophosphate + Adenosyl cobinamide (R07302, EC 6.3.1.10). Catalysed by adenosylcobinamide-phosphate synthase: cbiB (MPHLCCUG_03378).
Step 4: Adenosyl cobinamide => Adenosyl cobinamide phosphate. Adenosyl cobinamide + ATP <=> Adenosyl cobinamide phosphate + ADP (R05221, EC 2.7.1.156). Catalysed by adenosylcobinamide kinase / adenosylcobinamide-phosphate guanylyltransferase: cobU (MPHLCCUG_03338). Alternatively: Adenosyl cobinamide + GTP <=> Adenosyl cobinamide phosphate + GDP (R06558, EC 2.7.1.156). Catalysed by adenosylcobinamide kinase / adenosylcobinamide-phosphate guanylyltransferase: cobU.
- Alternative to steps 3-4: Adenosyl cobyrinate hexaamide => Adenosyl cobinamide phosphate. Adenosyl cobyrinate hexaamide + D-1-Aminopropan-2-ol O-phosphate + ATP <=> Adenosyl cobinamide phosphate + ADP + Orthophosphate (R06529, EC 6.3.1.10). Catalysed by adenosylcobinamide-phosphate synthase: cbiB.
Step 5: Adenosyl cobinamide phosphate => Adenosine-GDP-cobinamide. Adenosyl cobinamide phosphate + GTP <=> Adenosine-GDP-cobinamide + Diphosphate (R05222, EC 2.7.7.62). Catalysed by adenosylcobinamide kinase / adenosylcobinamide-phosphate guanylyltransferase: cobU.
Step 6: New starting compound: Dimethylbenzimidazole => N1-(5-Phospho-alpha-D-ribosyl)-5,6-dimethylbenzimidazole. Nicotinate D-ribonucleotide + Dimethylbenzimidazole <=> Nicotinate + N1-(5-Phospho-alpha-D-ribosyl)-5,6-dimethylbenzimidazole + H+ (R04148, EC 2.4.2.21). Catalysed by nicotinate-nucleotide--dimethylbenzimidazole phosphoribosyltransferase: cobT (MPHLCCUG_03339).
Step 7: N1-(5-Phospho-alpha-D-ribosyl)-5,6-dimethylbenzimidazole => alpha-Ribazole. N1-(5-Phospho-alpha-D-ribosyl)-5,6-dimethylbenzimidazole + H2O <=> alpha-Ribazole + Orthophosphate (R04594, EC 3.1.3.73). Catalysed by ribonuclease H / adenosylcobalamin/alpha-ribazole phosphatase: pspA_6 (MPHLCCUG_03371).
Step 8: Adenosine-GDP-cobinamide + alpha-Ribazole => Cobamide coenzyme. Cobamide coenzyme + GMP <=> Adenosine-GDP-cobinamide + alpha-Ribazole (R05223, EC 2.7.8.26). Catalysed by adenosylcobinamide-GDP ribazoletransferase: cobS (MPHLCCUG_03340).

Reaction sequence 2:
Step 1: L-Glutamyl-tRNA(Glu) => (S)-4-Amino-5-oxopentanoate. L-Glutamyl-tRNA(Glu) + NADPH + H+ <=> (S)-4-Amino-5-oxopentanoate + tRNA(Glu) + NADP+ (R04109, EC 1.2.1.70). Catalysed by glutamyl-tRNA reductase: hemA (MPHLCCUG_04495).
Step 2: (S)-4-Amino-5-oxopentanoate => 5-Aminolevulinate. 5-Aminolevulinate <=> (S)-4-Amino-5-oxopentanoate (R02272, EC 5.4.3.8). Catalysed by glutamate-1-semialdehyde 2,1-aminomutase: hemL2 (MPHLCCUG_04475).
Step 3: 5-Aminolevulinate => Porphobilinogen. 2 5-Aminolevulinate <=> Porphobilinogen + 2 H2O (R00036, EC 4.2.1.24). Catalysed by porphobilinogen synthase: hemB (MPHLCCUG_04492).
Step 4: Porphobilinogen => Hydroxymethylbilane. 4 Porphobilinogen + H2O <=> Hydroxymethylbilane + 4 Ammonia (R00084, EC 2.5.1.61). Catalysed by hydroxymethylbilane synthase: hemC (MPHLCCUG_04494).
Step 5: Hydroxymethylbilane => Uroporphyrinogen III. Hydroxymethylbilane <=> Uroporphyrinogen III + H2O (R03165, EC 4.2.1.75). Catalysed by uroporphyrinogen III methyltransferase / synthase: nasF (MPHLCCUG_04493).
Step 6: Uroporphyrinogen III => Coproporphyrinogen III. Uroporphyrinogen III <=> Coproporphyrinogen III + 4 CO2 (R03197, EC 4.1.1.37). Catalysed by uroporphyrinogen decarboxylase: hemE (MPHLCCUG_03082).
Step 7: Coproporphyrinogen III => Coproporphyrin III. Coproporphyrinogen III + 3 Oxygen <=> Coproporphyrin III + 3 Hydrogen peroxide (R04178, EC 1.3.3.15). Catalysed by protoporphyrinogen/coproporphyrinogen III oxidase: hemY (MPHLCCUG_03081).
Step 8: Coproporphyrin III => Fe-coproporphyrin III. Fe-coproporphyrin III + 2 H+ <=> Coproporphyrin III + Fe2+ (R11329, EC 4.99.1.9). Catalysed by protoporphyrin/coproporphyrin ferrochelatase: hemH (MPHLCCUG_02861).
Step 9: Fe-coproporphyrin III => Heme. Fe-coproporphyrin III + 2 Hydrogen peroxide <=> Heme + 2 CO2 + 4 H2O (R11522, EC 1.3.98.5). Catalysed by hydrogen peroxide-dependent heme synthase: cld (MPHLCCUG_03080).

Reaction sequence 3:
Step 1: L-Glutamyl-tRNA(Glu) => (S)-4-Amino-5-oxopentanoate. Reaction R04109 (hemA), as in step 1 of reaction sequence 2.
Step 2: (S)-4-Amino-5-oxopentanoate => 5-Aminolevulinate. Reaction R02272 (hemL2), as in step 2 of reaction sequence 2.
Step 3: 5-Aminolevulinate => Porphobilinogen. Reaction R00036 (hemB), as in step 3 of reaction sequence 2.
Step 4: Porphobilinogen => Hydroxymethylbilane. Reaction R00084 (hemC), as in step 4 of reaction sequence 2.
Step 5: Hydroxymethylbilane => Uroporphyrinogen III. Reaction R03165 (nasF), as in step 5 of reaction sequence 2.
Step 6: Uroporphyrinogen III => Precorrin 2. 2 S-Adenosyl-L-methionine + Uroporphyrinogen III <=> 2 S-Adenosyl-L-homocysteine + Precorrin 2 (R03194, EC 2.1.1.107). Catalysed by uroporphyrin-III C-methyltransferase / precorrin-2 dehydrogenase / sirohydrochlorin ferrochelatase: cysG_2 (MPHLCCUG_03208); uroporphyrinogen III methyltransferase / synthase: nasF.
Step 7: Precorrin 2 => Sirohydrochlorin. Precorrin 2 + NAD+ <=> Sirohydrochlorin + NADH + H+ (R03947, EC 1.3.1.76). Catalysed by uroporphyrin-III C-methyltransferase / precorrin-2 dehydrogenase / sirohydrochlorin ferrochelatase: cysG_2.
Step 8: Sirohydrochlorin => Siroheme. Siroheme + 2 H+ <=> Fe2+ + Sirohydrochlorin (R02864, EC 4.99.1.4). Catalysed by uroporphyrin-III C-methyltransferase / precorrin-2 dehydrogenase / sirohydrochlorin ferrochelatase: cysG_2.

Reaction sequence 4 (genes listed for only part of it):
Step 1: Uroporphyrinogen III => Precorrin 2. Reaction R03194 (cysG_2, nasF), as in step 6 of reaction sequence 3.
Step 2: Precorrin 2 => Precorrin 3A. S-Adenosyl-L-methionine + Precorrin 2 <=> S-Adenosyl-L-homocysteine + Precorrin 3A + H+ (R03948, EC 2.1.1.130). Catalysed by precorrin-2 C20-methyltransferase / precorrin-3B C17-methyltransferase: cobI (MPHLCCUG_02699).
Step 3: Precorrin 3A => Precorrin 3B. Reaction R05217.
Step 4: Precorrin 3B => Precorrin 4. S-Adenosyl-L-methionine + Precorrin 3B <=> S-Adenosyl-L-homocysteine + Precorrin 4 (R05180, EC 2.1.1.131). Catalysed by precorrin-2 C20-methyltransferase / precorrin-3B C17-methyltransferase: cobI.
Step 5: Precorrin 4 => Precorrin 5. S-Adenosyl-L-methionine + Precorrin 4 <=> S-Adenosyl-L-homocysteine + Precorrin 5 (R05181, EC 2.1.1.133). Catalysed by precorrin-4/cobalt-precorrin-4 C11-methyltransferase: cobM (MPHLCCUG_02702).
Step 6: Precorrin 5 => Precorrin 6X. Precorrin 6X + Acetate + S-Adenosyl-L-homocysteine <=> Precorrin 5 + S-Adenosyl-L-methionine + H2O (R05219, EC 2.1.1.152). Catalysed by precorrin-6A synthase: cysG_1 (MPHLCCUG_00906).
Step 7: Precorrin 6X => Precorrin 6Y. Precorrin 6Y + NADP+ <=> Precorrin 6X + NADPH + H+ (R05150, EC 1.3.1.54). Catalysed by precorrin-6A/cobalt-precorrin-6A reductase: cobK (MPHLCCUG_02701).
Step 8: Precorrin 6Y => Precorrin 8X. 2 S-Adenosyl-L-methionine + Precorrin 6Y <=> 2 S-Adenosyl-L-homocysteine + Precorrin 8X + CO2 (R05149, EC 2.1.1.132). Catalysed by precorrin-6B C5,15-methyltransferase / cobalt-precorrin-6B C5,C15-methyltransferase: cobL (MPHLCCUG_02703).
Step 9: Precorrin 8X <=> Hydrogenobyrinate (R05177, EC 5.4.99.61). Catalysed by precorrin-8X/cobalt-precorrin-8 methylmutase: cobH (MPHLCCUG_02698).
Step 10: Hydrogenobyrinate => Hydrogenobyrinate a,c diamide. Hydrogenobyrinate + 2 L-Glutamine + 2 ATP + 2 H2O <=> Hydrogenobyrinate a,c diamide + 2 Orthophosphate + 2 L-Glutamate + 2 ADP (R05224, EC 6.3.5.9). Catalysed by cobyrinic acid a,c-diamide synthase: cobB_1 (MPHLCCUG_03209).
Step 11: Hydrogenobyrinate a,c diamide => Cob(II)yrinate a,c diamide. Hydrogenobyrinate a,c diamide + Cobalt ion + ATP + H2O <=> Cob(II)yrinate a,c diamide + Orthophosphate + ADP + H+ (R05227, EC 6.6.1.2). Catalysed by cobaltochelatase CobN: cobN (MPHLCCUG_02562).

Reaction sequence 5 (genes listed for only part of it):
Step 1: L-Glutamate => L-Glutamyl-tRNA(Glu). tRNA(Glu) + L-Glutamate + ATP <=> L-Glutamyl-tRNA(Glu) + Diphosphate + AMP (R05578, EC 6.1.1.17). Catalysed by glutamyl-tRNA synthetase: gltX_1 (MPHLCCUG_00284), gltX_2 (MPHLCCUG_02055).
Step 2: L-Glutamyl-tRNA(Glu) => (S)-4-Amino-5-oxopentanoate. Reaction R04109 (hemA), as in step 1 of reaction sequence 2.
Step 3: (S)-4-Amino-5-oxopentanoate => 5-Aminolevulinate. Reaction R02272 (hemL2), as in step 2 of reaction sequence 2.
Step 4: 5-Aminolevulinate => Porphobilinogen. Reaction R00036 (hemB), as in step 3 of reaction sequence 2.
Step 5: Porphobilinogen => Hydroxymethylbilane. Reaction R00084 (hemC), as in step 4 of reaction sequence 2.
Step 6: Hydroxymethylbilane => Uroporphyrinogen III. Reaction R03165 (nasF), as in step 5 of reaction sequence 2.
Step 7: Uroporphyrinogen III => Coproporphyrinogen III. Reaction R03197 (hemE), as in step 6 of reaction sequence 2.
Step 8: Coproporphyrinogen III => Protoporphyrinogen IX. Reaction R03220 or R06895.
Step 9: Protoporphyrinogen IX => Protoporphyrin. Protoporphyrinogen IX + 3 Oxygen <=> Protoporphyrin + 3 Hydrogen peroxide (R03222, EC 1.3.3.4). Catalysed by protoporphyrinogen/coproporphyrinogen III oxidase: hemY.
Step 10: Protoporphyrin => Heme. Protoporphyrin + Fe2+ <=> Heme + 2 H+ (R00310, EC 4.98.1.1). Catalysed by protoporphyrin/coproporphyrin ferrochelatase: hemH.

Further reactions:
- Cobalt-sirohydrochlorin => Cobalt-factor III. Cobalt-sirohydrochlorin + S-Adenosyl-L-methionine <=> Cobalt-factor III + S-Adenosyl-L-homocysteine (R05808, EC 2.1.1.151). Catalysed by precorrin-2 C20-methyltransferase / precorrin-3B C17-methyltransferase: cobI.
- Cobalt-precorrin 4 => Cobalt-precorrin 5A. Cobalt-precorrin 4 + S-Adenosyl-L-methionine <=> Cobalt-precorrin 5A + S-Adenosyl-L-homocysteine (R05810, EC 2.1.1.271). Catalysed by precorrin-4/cobalt-precorrin-4 C11-methyltransferase: cobM.
- Cobalt-precorrin 6 => Cobalt-dihydro-precorrin 6. Cobalt-precorrin 6 + NADH + H+ <=> Cobalt-dihydro-precorrin 6 + NAD+ (R05812, EC 1.3.1.106). Catalysed by precorrin-6A/cobalt-precorrin-6A reductase: cobK.
- Cobalt-dihydro-precorrin 6 => Cobalt-precorrin 7. Cobalt-dihydro-precorrin 6 + S-Adenosyl-L-methionine <=> Cobalt-precorrin 7 + S-Adenosyl-L-homocysteine + CO2 (R07774, EC 2.1.1.196). Catalysed by precorrin-6B C5,15-methyltransferase / cobalt-precorrin-6B C5,C15-methyltransferase: cobL.
- Cobalt-precorrin 7 => Cobalt-precorrin 8. Cobalt-precorrin 7 + S-Adenosyl-L-methionine <=> Cobalt-precorrin 8 + S-Adenosyl-L-homocysteine (R07775, EC 2.1.1.289). Catalysed by precorrin-6B C5,15-methyltransferase / cobalt-precorrin-6B C5,C15-methyltransferase: cobL.
- Cobalt-precorrin 8 <=> Cobyrinate (R05814, EC 5.4.99.60). Catalysed by precorrin-8X/cobalt-precorrin-8 methylmutase: cobH.
- Cobyrinate => Cob(II)yrinate a,c diamide. Cobyrinate + 2 L-Glutamine + 2 ATP + 2 H2O <=> Cob(II)yrinate a,c diamide + 2 L-Glutamate + 2 ADP + 2 Orthophosphate (R05815, EC 6.3.5.11). Catalysed by cobyrinic acid a,c-diamide synthase: cobB_1.
- Cob(I)yrinate a,c diamide => Adenosyl cobyrinate a,c diamide. Cob(I)yrinate a,c diamide + ATP <=> Adenosyl cobyrinate a,c diamide + Triphosphate (R05220, EC 2.5.1.17). Catalysed by cob(I)alamin adenosyltransferase: cobO.
- Uroporphyrinogen I => Coproporphyrinogen I. Uroporphyrinogen I <=> Coproporphyrinogen I + 4 CO2 (R04972, EC 4.1.1.37). Catalysed by uroporphyrinogen decarboxylase: hemE.
- Protoporphyrin => Magnesium protoporphyrin. ATP + Protoporphyrin + Magnesium cation + H2O <=> ADP + Orthophosphate + Magnesium protoporphyrin + 2 H+ (R03877, EC 6.6.1.1). Catalysed by magnesium chelatase subunit D: bchI_2 (MPHLCCUG_03211); magnesium chelatase subunit I: bchI_1 (MPHLCCUG_00944).
- Fe2+ => Fe3+. Oxygen + 4 Fe2+ + 4 H+ <=> 4 Fe3+ + 2 H2O (R00078, EC 1.16.3.1). Catalysed by bacterioferritin: bfr (MPHLCCUG_02416); bacterioferritin B: bfrB (MPHLCCUG_00177).
- Heme => Heme O. Heme + H2O + trans,trans-Farnesyl diphosphate <=> Heme O + Diphosphate (R07411, EC 2.5.1.141). Catalysed by heme o synthase: ctaB (MPHLCCUG_02895).
- Heme O => Heme A. Heme O + H2O + 2 Acceptor <=> Heme A + 2 Reduced acceptor (R07412, EC 1.17.99.9). Catalysed by heme a synthase: ctaA (MPHLCCUG_02892).
- Heme => Biliverdin-IX-delta + Fe2+. Heme + 3 Reduced acceptor + 3 Oxygen <=> Biliverdin-IX-delta + CO + Fe2+ + 3 Acceptor + 3 H2O (R11816, EC 1.14.99.58). Catalysed by heme oxygenase (biliverdin-IX-beta and delta-forming): MPHLCCUG_04957.
- Heme => Biliverdin-IX-beta + Fe2+. Heme + 3 Reduced acceptor + 3 Oxygen <=> Biliverdin-IX-beta + CO + Fe2+ + 3 Acceptor + 3 H2O (R11817, EC 1.14.99.58). Catalysed by heme oxygenase (biliverdin-IX-beta and delta-forming): MPHLCCUG_04957.
- Cob(I)alamin => Cobamide coenzyme. ATP + Cob(I)alamin <=> Triphosphate + Cobamide coenzyme (R01492, EC 2.5.1.17). Catalysed by cob(I)alamin adenosyltransferase: cobO.
- Cobinamide => Adenosyl cobinamide. ATP + Cobinamide <=> Triphosphate + Adenosyl cobinamide (R07268, EC 2.5.1.17). Catalysed by cob(I)alamin adenosyltransferase: cobO.

The pathway described above: Porphyrin metabolism - Mycolicibacterium phlei
KEGG pathway mphl00860
Class: Metabolism > Metabolism of cofactors and vitamins

Modules complete in this genome:
- Cobalamin biosynthesis, cobyrinate a,c-diamide => cobalamin (M00122)
- Siroheme biosynthesis, glutamyl-tRNA => siroheme (M00846)
- Heme biosynthesis, bacteria, glutamyl-tRNA => coproporphyrin III => heme (M00926)
